Polypeptide chain elongation in Clostridium frigidicarnis

Class: Protein biosynthesis. Proteins placed by automatic annotation (unreviewed entries).

Other members. Genes: efp (SAMN04488528_100585, A0A1I0WGV6)
